Molybdopterin biosynthesis in Sphingomonas horti

Class: Cofactor biosynthesis. Proteins placed by automatic annotation (unreviewed entries).

Member: molybdopterin synthase (EC 2.8.1.12). Genes: GON01_04585 (A0A6I4IYR5)
  2 [molybdopterin-synthase sulfur-carrier protein]-C-terminal-Gly-aminoethanethioate + cyclic pyranopterin phosphate + H2O = molybdopterin + 2 [molybdopterin-synthase sulfur-carrier protein]-C-terminal Gly-Gly + 2 H(+) [RHEA:26333]
Member: molybdopterin molybdotransferase (EC 2.10.1.1). Genes: GON01_15205 (A0A6I4J3P8)
  adenylyl-molybdopterin + molybdate = Mo-molybdopterin + AMP + H(+) [RHEA:35047]
Member: GTP 3',8-cyclase (EC 4.1.99.22). Genes: moaA (GON01_10990, A0A6I4J2A6)
  GTP + AH2 + S-adenosyl-L-methionine = (8S)-3',8-cyclo-7,8-dihydroguanosine 5'-triphosphate + 5'-deoxyadenosine + L-methionine + A + H(+) [RHEA:49576]
Member: cyclic pyranopterin monophosphate synthase (EC 4.6.1.17). Genes: moaC (GON01_01610, A0A6I4IX00)
  (8S)-3',8-cyclo-7,8-dihydroguanosine 5'-triphosphate = cyclic pyranopterin phosphate + diphosphate [RHEA:49580]
Other members. Genes: moaB (GON01_00960, A0A6I4IYH4)
